HepG2 (ecModels, cell_lines): Tricarboxylic acid cycle and glyoxylate/dicarboxylate metabolism
Organism: Homo sapiens
39 reactions and 43 genes.

reaction | equation | compartment | EC | gene rule | PMID
HMR_4111 | oxalosuccinate => AKG + CO2 | cytosol | 1.1.1.42 | IDH1 or IDH2 | -
HMR_4112 | oxalosuccinate => AKG + CO2 | mitochondria | 1.1.1.42 | IDH1 or IDH2 | -
HMR_4209 | AKG + thiamin-PP => 3-carboxy-1-hydroxypropyl-ThPP + CO2 | mitochondria | 1.2.4.2 | OGDH or DHTKD1 or OGDHL | -
HMR_6413 | 3-carboxy-1-hydroxypropyl-ThPP + lipoamide => S-succinyldihydrolipoamide + thiamin-PP | mitochondria | 1.2.4.2 | OGDH or DHTKD1 or OGDHL | -
HMR_6414 | CoA + S-succinyldihydrolipoamide <=> dihydrolipoamide + succinyl-CoA | mitochondria | 2.3.1.61 | DLST | -
HMR_3787 | acetoacetate + succinyl-CoA => acetoacetyl-CoA + succinate | mitochondria | 2.8.3.5 | OXCT1 | -
HMR_4147 | CoA + GTP + succinate <=> GDP + Pi + succinyl-CoA | mitochondria | 6.2.1.4 | KANK1 or SUCLA2 or SUCLG1 or SUCLG2 | -
HMR_4152 | ADP + Pi + succinyl-CoA <=> ATP + CoA + succinate | mitochondria | 6.2.1.5 | SUCLA2 or SUCLG1 or SUCLG2 | -
HMR_4652 | fumarate + ubiquinol <=> succinate + ubiquinone | mitochondria | 1.3.5.1 | SDHA or SDHB or SDHC or SDHD | -
HMR_8743 | FADH2 + fumarate <=> FAD + succinate | mitochondria | 1.3.5.1 | SDHA or SDHB or SDHC or SDHD | -
HMR_5297 | AKG + CoA + NAD+ => CO2 + H+ + NADH + succinyl-CoA | mitochondria | 1.2.4.2 | DLD or OGDH or PDHX or DLST or DHTKD1 or OGDHL | -
HMR_6411 | AKG + lipoamide => CO2 + S-succinyldihydrolipoamide | mitochondria | 1.2.4.2 | OGDH or DHTKD1 or OGDHL | -
HMR_4113 | oxalosuccinate => AKG + CO2 | peroxisome | 1.1.1.42 | IDH1 or IDH2 | -
HMR_4149 | ATP + citrate + CoA => acetyl-CoA + ADP + OAA + Pi | cytosol | 2.3.3.8 | ACLY | -
HMR_4139 | H+ + NADH + OAA <=> malate + NAD+ | cytosol | 1.1.1.37 | MDH1 | -
HMR_4408 | fumarate + H2O <=> malate | cytosol | 4.2.1.2 | FH | -
HMR_4410 | fumarate + H2O <=> malate | mitochondria | 4.2.1.2 | FH | -
HMR_4141 | H+ + NADH + OAA <=> malate + NAD+ | mitochondria | 1.1.1.37 | MDH2 | -
HMR_4454 | citrate <=> isocitrate | cytosol | 4.2.1.3 | ACO1 or IREB2 | -
HMR_0710 | isocitrate + NADP+ => AKG + CO2 + H+ + NADPH | cytosol | 1.1.1.42 | IDH1 or IDH2 | -
HMR_4585 | H+ + NADPH + oxalosuccinate <=> isocitrate + NADP+ | cytosol | 1.1.1.42 | IDH1 or IDH2 | -
HMR_4458 | cis-aconitate + H2O <=> citrate | mitochondria | 4.2.1.3 | ACO2 or ACO1 | -
HMR_4145 | citrate + CoA <=> acetyl-CoA + H2O + OAA | mitochondria | 2.3.3.1, 2.3.3.3 | CS | -
HMR_4456 | citrate <=> isocitrate | mitochondria | 4.2.1.3 | ACO2 or ACO1 | -
HMR_3957 | isocitrate + NAD+ => AKG + CO2 + H+ + NADH | mitochondria | 1.1.1.41 | IDH3G or IDH3B or IDH3A | -
HMR_3958 | isocitrate + NADP+ => AKG + CO2 + H+ + NADPH | mitochondria | 1.1.1.42 | IDH1 or IDH2 | -
HMR_4586 | H+ + NADPH + oxalosuccinate <=> isocitrate + NADP+ | mitochondria | 1.1.1.42 | IDH1 or IDH2 | -
HMR_4588 | H+ + NADH + oxalosuccinate <=> isocitrate + NAD+ | mitochondria | 1.1.1.42 | IDH1 or IDH2 | -
HMR_4589 | cis-aconitate + H2O <=> isocitrate | mitochondria | 4.2.1.3 | ACO2 or ACO1 | -
HMR_5294 | citrate => acetate + OAA | mitochondria | 4.1.-.- | CLYBL | -
HMR_4465 | H+ + hydroxypyruvate + NADPH => glycerate + NADP+ | cytosol | 1.1.1.79, 1.1.1.81 | GRHPR | -
HMR_4587 | H+ + NADPH + oxalosuccinate <=> isocitrate + NADP+ | peroxisome | 1.1.1.42 | IDH1 or IDH2 | -
HMR_8772 | ATP + D-xylulose => ADP + D-xylulose-1-phosphate | cytosol | 2.7.1.3 | KHK | -
HMR_8773 | D-xylulose-1-phosphate <=> DHAP + glycolaldehyde | cytosol | 4.1.2.13 | ALDOC or ALDOA | -
HMR_8775 | glycolaldehyde + H2O + NAD+ => glycolate + H+ + NADH | cytosol | 1.2.1.4, 1.2.1.5 | ALDH3B1 or ALDH3A2 or ALDH3A1 or ALDH9A1 or ALDH7A1 | -
HMR_8777 | hydroxypyruvate => CO2 + glycolaldehyde | mitochondria | - | - | -
HMR_8778 | glycolaldehyde + H2O + NAD+ => glycolate + H+ + NADH | mitochondria | 1.2.1.3 | ALDH3A2 or ALDH2 or ALDH1B1 or ALDH9A1 or ALDH7A1 | -
HMR_8780 | glyoxalate + H2O + NAD+ => H+ + NADH + oxalate | cytosol | 1.1.1.27 | LDHB or UEVLD or LDHD | -
HMR_8782 | H+ + hydroxypyruvate + NADH => glycerate + NAD+ | cytosol | 1.1.1.79, 1.1.1.81 | GRHPR | -

Genes: IDH1, IDH2, OXCT1, IDH3G, IDH3B, IDH3A, MDH1, MDH2, CS, KANK1, SUCLA2, SUCLG1, SUCLG2, ACLY, OGDH, DHTKD1, OGDHL, FH, ACO1, IREB2, ACO2, GRHPR, SDHA, SDHB, SDHC, SDHD, CLYBL, DLD, PDHX, DLST, KHK, ALDOC, ALDOA, ALDH3B1, ALDH3A2, ALDH3A1, ALDH9A1, ALDH7A1, ALDH2, ALDH1B1, LDHB, UEVLD, LDHD